Chaetoceros_gracilis_photo (zimmermann-kogadeeva-group/Practical_Metabolic_modelling): Fatty acid biosynthesis (part 3 of 3)
Organism: Chaetoceros neogracilis
393 reactions and 20 genes.
The model file names no subsystems; reactions are grouped by the subsystem or pathway that their identifiers have in BiGG, VMH, KEGG or MetaCyc, so a group may be only a fragment of its pathway.

- H2O + Phosphatidylethanolamine(16:0/20:4(5Z,8Z,11Z,14Z)) → Ethanolamine + H+ + 1-hexadecanoyl-2-5,8,11,14-eicosatetraenoyl-sn-glycerol-3-phosphate in the cytosol. Phospholipase D (16:0/20:4(5Z,8Z,11Z,14Z)) (phosphatidylethanolamine), encoded by g8138_t1.
- H2O + Phosphatidylethanolamine(16:0/18:3(6Z,9Z,12Z)) → Ethanolamine + H+ + 1-hexadecanoyl-2-6,9,12-octadecatrienoyl-sn-glycerol-3-phosphate in the cytosol. Phospholipase D (16:0/18:3(6Z,9Z,12Z)) (phosphatidylethanolamine), encoded by g8138_t1.
- H2O + Phosphatidylethanolamine(18:0/18:3(6Z,9Z,12Z)) → Ethanolamine + H+ + 1-octadecanoyl-2-6,9,12-octadecatrienoyl-sn-glycerol-3-phosphate in the cytosol. Phospholipase D (18:0/18:3(6Z,9Z,12Z)) (phosphatidylethanolamine), encoded by g8138_t1.
- H2O + Phosphatidylethanolamine(18:0/20:4(5Z,8Z,11Z,14Z)) → Ethanolamine + H+ + 1-octadecanoyl-2-5,8,11,14-eicosatetraenoyl-sn-glycerol-3-phosphate in the cytosol. Phospholipase D (18:0/20:4(5Z,8Z,11Z,14Z)) (phosphatidylethanolamine), encoded by g8138_t1.
- H2O + Phosphatidylethanolamine(18:2(9Z,12Z)/20:4(5Z,8Z,11Z,14Z)) → Ethanolamine + H+ + 1-9,12-octadecadienoyl-2-5,8,11,14-eicosatetraenoyl-sn-glycerol-3-phosphate in the cytosol. Phospholipase D (18:2(9Z,12Z)/20:4(5Z,8Z,11Z,14Z)) (phosphatidylethanolamine), encoded by g8138_t1.
- H2O + Phosphatidylethanolamine(18:1(9Z)/20:4(5Z,8Z,11Z,14Z)) → Ethanolamine + H+ + 1-9-octadecenoyl-2-5,8,11,14-eicosatetraenoyl-sn-glycerol-3-phosphate in the cytosol. Phospholipase D (18:1(9Z)/20:4(5Z,8Z,11Z,14Z)) (phosphatidylethanolamine), encoded by g8138_t1.
- H2O + Phosphatidylethanolamine(22:6(4Z,7Z,10Z,13Z,16Z,19Z)/20:4(5Z,8Z,11Z,14Z)) → Ethanolamine + H+ + 1-4,7,10,13,16,19-docosahexaenoyl-2-5,8,11,14-eicosatetraenoyl-sn-glycerol-3-phosphate in the cytosol. Phospholipase D (22:6(4Z,7Z,10Z,13Z,16Z,19Z)/20:4(5Z,8Z,11Z,14Z)) (phosphatidylethanolamine), encoded by g8138_t1.
- H2O + Phosphatidylethanolamine(18:2(9Z,12Z)/18:3(6Z,9Z,12Z)) → Ethanolamine + H+ + 1-9,12-octadecadienoyl-2-6,9,12-octadecatrienoyl-sn-glycerol-3-phosphate in the cytosol. Phospholipase D (18:2(9Z,12Z)/18:3(6Z,9Z,12Z)) (phosphatidylethanolamine), encoded by g8138_t1.
- H2O + Phosphatidylethanolamine(18:1(9Z)/18:3(6Z,9Z,12Z)) → Ethanolamine + H+ + 1-9-octadecenoyl-2-6,9,12-octadecatrienoyl-sn-glycerol-3-phosphate in the cytosol. Phospholipase D (18:1(9Z)/18:3(6Z,9Z,12Z)) (phosphatidylethanolamine), encoded by g8138_t1.
- H2O + Phosphatidylethanolamine(22:6(4Z,7Z,10Z,13Z,16Z,19Z)/18:3(6Z,9Z,12Z)) → Ethanolamine + H+ + 1-4,7,10,13,16,19-docosahexaenoyl-2-6,9,12-octadecatrienoyl-sn-glycerol-3-phosphate in the cytosol. Phospholipase D (22:6(4Z,7Z,10Z,13Z,16Z,19Z)/18:3(6Z,9Z,12Z)) (phosphatidylethanolamine), encoded by g8138_t1.
- H2O + Phosphatidylethanolamine(14:0/18:3(9Z,12Z,15Z)) → Ethanolamine + H+ + 1-tetradecanoyl-2-9,12,15-octadecatrienoyl-sn-glycerol-3-phosphate in the cytosol. Phospholipase D (14:0/18:3(9Z,12Z,15Z)) (phosphatidylethanolamine), encoded by g8138_t1.
- H2O + Phosphatidylethanolamine(16:0/18:3(9Z,12Z,15Z)) → Ethanolamine + H+ + 1-hexadecanoyl-2-9,12,15-octadecatrienoyl-sn-glycerol-3-phosphate in the cytosol. Phospholipase D (16:0/18:3(9Z,12Z,15Z)) (phosphatidylethanolamine), encoded by g8138_t1.
- H2O + Phosphatidylcholine(14:0/14:0) → 1-14:0-2-lysophosphatidylcholine + H+ + Tetradecanoate (C14:0) in the cytosol. Phospholipase A2 (14:0/14:0) (phosphatidylcholine), encoded by g11501_t1 or g2106_t1 or g6942_t1.
- H2O + Phosphatidylcholine(14:0/16:0) → 1-14:0-2-lysophosphatidylcholine + H+ + Hexadecanoate (C16:0) in the cytosol. Phospholipase A2 (14:0/16:0) (phosphatidylcholine), encoded by g11501_t1 or g2106_t1 or g6942_t1.
- H2O + Phosphatidylcholine(14:0/16:1(9Z)) → 1-14:0-2-lysophosphatidylcholine + H+ + (9Z)-hexadecenoate in the cytosol. Phospholipase A2 (14:0/16:1(9Z)) (phosphatidylcholine), encoded by g11501_t1 or g2106_t1 or g6942_t1.
- H2O + Phosphatidylethanolamine(18:0/18:3(9Z,12Z,15Z)) → Ethanolamine + H+ + 1-octadecanoyl-2-9,12,15-octadecatrienoyl-sn-glycerol-3-phosphate in the cytosol. Phospholipase D (18:0/18:3(9Z,12Z,15Z)) (phosphatidylethanolamine), encoded by g8138_t1.
- H2O + Phosphatidylcholine(14:0/18:0) → 1-14:0-2-lysophosphatidylcholine + H+ + Octadecanoate (C18:0) in the cytosol. Phospholipase A2 (14:0/18:0) (phosphatidylcholine), encoded by g11501_t1 or g2106_t1 or g6942_t1.
- H2O + Phosphatidylcholine(14:0/18:1(9Z)) → 1-14:0-2-lysophosphatidylcholine + H+ + (9Z)-octadecenoic acid (C18:1) in the cytosol. Phospholipase A2 (14:0/18:1(9Z)) (phosphatidylcholine), encoded by g11501_t1 or g2106_t1 or g6942_t1.
- H2O + Phosphatidylcholine(14:0/22:6(4Z,7Z,10Z,13Z,16Z,19Z)) → 1-14:0-2-lysophosphatidylcholine + (4Z,7Z,10Z,13Z,16Z,19Z)-docosahexaenoate + H+ in the cytosol. Phospholipase A2 (14:0/22:6(4Z,7Z,10Z,13Z,16Z,19Z)) (phosphatidylcholine), encoded by g11501_t1 or g2106_t1 or g6942_t1.
- H2O + Phosphatidylcholine(16:0/14:0) → 1-16:0-2-lysophosphatidylcholine + H+ + Tetradecanoate (C14:0) in the cytosol. Phospholipase A2 (16:0/14:0) (phosphatidylcholine), encoded by g11501_t1 or g2106_t1 or g6942_t1.
- H2O + Phosphatidylcholine(16:0/16:0) → 1-16:0-2-lysophosphatidylcholine + H+ + Hexadecanoate (C16:0) in the cytosol. Phospholipase A2 (16:0/16:0) (phosphatidylcholine), encoded by g11501_t1 or g2106_t1 or g6942_t1.
- H2O + Phosphatidylcholine(18:0/22:6(4Z,7Z,10Z,13Z,16Z,19Z)) → 1-18:0-2-lysophosphatidylcholine + (4Z,7Z,10Z,13Z,16Z,19Z)-docosahexaenoate + H+ in the cytosol. Phospholipase A2 (18:0/22:6(4Z,7Z,10Z,13Z,16Z,19Z)) (phosphatidylcholine), encoded by g11501_t1 or g2106_t1 or g6942_t1.
- H2O + Phosphatidylcholine(18:1(9Z)/14:0) → 1-18:1(9Z)-2-lysophosphatidylcholine + H+ + Tetradecanoate (C14:0) in the cytosol. Phospholipase A2 (18:1(9Z)/14:0) (phosphatidylcholine), encoded by g11501_t1 or g2106_t1 or g6942_t1.
- H2O + Phosphatidylcholine(18:1(9Z)/16:0) → 1-18:1(9Z)-2-lysophosphatidylcholine + H+ + Hexadecanoate (C16:0) in the cytosol. Phospholipase A2 (18:1(9Z)/16:0) (phosphatidylcholine), encoded by g11501_t1 or g2106_t1 or g6942_t1.
- H2O + Phosphatidylcholine(18:1(9Z)/16:1(9Z)) → 1-18:1(9Z)-2-lysophosphatidylcholine + H+ + (9Z)-hexadecenoate in the cytosol. Phospholipase A2 (18:1(9Z)/16:1(9Z)) (phosphatidylcholine), encoded by g11501_t1 or g2106_t1 or g6942_t1.
- H2O + Phosphatidylcholine(18:1(9Z)/18:0) → 1-18:1(9Z)-2-lysophosphatidylcholine + H+ + Octadecanoate (C18:0) in the cytosol. Phospholipase A2 (18:1(9Z)/18:0) (phosphatidylcholine), encoded by g11501_t1 or g2106_t1 or g6942_t1.
- H2O + Phosphatidylcholine(18:1(9Z)/18:1(9Z)) → 1-18:1(9Z)-2-lysophosphatidylcholine + H+ + (9Z)-octadecenoic acid (C18:1) in the cytosol. Phospholipase A2 (18:1(9Z)/18:1(9Z)) (phosphatidylcholine), encoded by g11501_t1 or g2106_t1 or g6942_t1.
- H2O + Phosphatidylcholine(18:1(9Z)/22:6(4Z,7Z,10Z,13Z,16Z,19Z)) → 1-18:1(9Z)-2-lysophosphatidylcholine + (4Z,7Z,10Z,13Z,16Z,19Z)-docosahexaenoate + H+ in the cytosol. Phospholipase A2 (18:1(9Z)/22:6(4Z,7Z,10Z,13Z,16Z,19Z)) (phosphatidylcholine), encoded by g11501_t1 or g2106_t1 or g6942_t1.
- H2O + Phosphatidylcholine(16:0/16:1(9Z)) → 1-16:0-2-lysophosphatidylcholine + H+ + (9Z)-hexadecenoate in the cytosol. Phospholipase A2 (16:0/16:1(9Z)) (phosphatidylcholine), encoded by g11501_t1 or g2106_t1 or g6942_t1.
- H2O + Phosphatidylcholine(16:0/18:0) → 1-16:0-2-lysophosphatidylcholine + H+ + Octadecanoate (C18:0) in the cytosol. Phospholipase A2 (16:0/18:0) (phosphatidylcholine), encoded by g11501_t1 or g2106_t1 or g6942_t1.
- H2O + Phosphatidylcholine(16:0/18:1(9Z)) → 1-16:0-2-lysophosphatidylcholine + H+ + (9Z)-octadecenoic acid (C18:1) in the cytosol. Phospholipase A2 (16:0/18:1(9Z)) (phosphatidylcholine), encoded by g11501_t1 or g2106_t1 or g6942_t1.
- H2O + Phosphatidylcholine(16:0/22:6(4Z,7Z,10Z,13Z,16Z,19Z)) → 1-16:0-2-lysophosphatidylcholine + (4Z,7Z,10Z,13Z,16Z,19Z)-docosahexaenoate + H+ in the cytosol. Phospholipase A2 (16:0/22:6(4Z,7Z,10Z,13Z,16Z,19Z)) (phosphatidylcholine), encoded by g11501_t1 or g2106_t1 or g6942_t1.
- H2O + Phosphatidylcholine(22:6(4Z,7Z,10Z,13Z,16Z,19Z)/14:0) → 1-22:6(4Z,7Z,10Z,13Z,16Z,19Z)-2-lysophosphatidylcholine + H+ + Tetradecanoate (C14:0) in the cytosol. Phospholipase A2 (22:6(4Z,7Z,10Z,13Z,16Z,19Z)/14:0) (phosphatidylcholine), encoded by g11501_t1 or g2106_t1 or g6942_t1.
- H2O + Phosphatidylcholine(22:6(4Z,7Z,10Z,13Z,16Z,19Z)/16:0) → 1-22:6(4Z,7Z,10Z,13Z,16Z,19Z)-2-lysophosphatidylcholine + H+ + Hexadecanoate (C16:0) in the cytosol. Phospholipase A2 (22:6(4Z,7Z,10Z,13Z,16Z,19Z)/16:0) (phosphatidylcholine), encoded by g11501_t1 or g2106_t1 or g6942_t1.
- H2O + Phosphatidylcholine(22:6(4Z,7Z,10Z,13Z,16Z,19Z)/16:1(9Z)) → 1-22:6(4Z,7Z,10Z,13Z,16Z,19Z)-2-lysophosphatidylcholine + H+ + (9Z)-hexadecenoate in the cytosol. Phospholipase A2 (22:6(4Z,7Z,10Z,13Z,16Z,19Z)/16:1(9Z)) (phosphatidylcholine), encoded by g11501_t1 or g2106_t1 or g6942_t1.
- H2O + Phosphatidylcholine(18:0/14:0) → 1-18:0-2-lysophosphatidylcholine + H+ + Tetradecanoate (C14:0) in the cytosol. Phospholipase A2 (18:0/14:0) (phosphatidylcholine), encoded by g11501_t1 or g2106_t1 or g6942_t1.
- H2O + Phosphatidylcholine(18:0/16:0) → 1-18:0-2-lysophosphatidylcholine + H+ + Hexadecanoate (C16:0) in the cytosol. Phospholipase A2 (18:0/16:0) (phosphatidylcholine), encoded by g11501_t1 or g2106_t1 or g6942_t1.
- H2O + Phosphatidylcholine(18:0/16:1(9Z)) → 1-18:0-2-lysophosphatidylcholine + H+ + (9Z)-hexadecenoate in the cytosol. Phospholipase A2 (18:0/16:1(9Z)) (phosphatidylcholine), encoded by g11501_t1 or g2106_t1 or g6942_t1.
- H2O + Phosphatidylcholine(18:0/18:0) → 1-18:0-2-lysophosphatidylcholine + H+ + Octadecanoate (C18:0) in the cytosol. Phospholipase A2 (18:0/18:0) (phosphatidylcholine), encoded by g11501_t1 or g2106_t1 or g6942_t1.
- H2O + Phosphatidylcholine(18:0/18:1(9Z)) → 1-18:0-2-lysophosphatidylcholine + H+ + (9Z)-octadecenoic acid (C18:1) in the cytosol. Phospholipase A2 (18:0/18:1(9Z)) (phosphatidylcholine), encoded by g11501_t1 or g2106_t1 or g6942_t1.
- H2O + Phosphatidylcholine(22:6(4Z,7Z,10Z,13Z,16Z,19Z)/18:0) → 1-22:6(4Z,7Z,10Z,13Z,16Z,19Z)-2-lysophosphatidylcholine + H+ + Octadecanoate (C18:0) in the cytosol. Phospholipase A2 (22:6(4Z,7Z,10Z,13Z,16Z,19Z)/18:0) (phosphatidylcholine), encoded by g11501_t1 or g2106_t1 or g6942_t1.
- H2O + Phosphatidylcholine(22:6(4Z,7Z,10Z,13Z,16Z,19Z)/18:1(9Z)) → 1-22:6(4Z,7Z,10Z,13Z,16Z,19Z)-2-lysophosphatidylcholine + H+ + (9Z)-octadecenoic acid (C18:1) in the cytosol. Phospholipase A2 (22:6(4Z,7Z,10Z,13Z,16Z,19Z)/18:1(9Z)) (phosphatidylcholine), encoded by g11501_t1 or g2106_t1 or g6942_t1.
- H2O + Phosphatidylcholine(22:6(4Z,7Z,10Z,13Z,16Z,19Z)/22:6(4Z,7Z,10Z,13Z,16Z,19Z)) → 1-22:6(4Z,7Z,10Z,13Z,16Z,19Z)-2-lysophosphatidylcholine + (4Z,7Z,10Z,13Z,16Z,19Z)-docosahexaenoate + H+ in the cytosol. Phospholipase A2 (22:6(4Z,7Z,10Z,13Z,16Z,19Z)/22:6(4Z,7Z,10Z,13Z,16Z,19Z)) (phosphatidylcholine), encoded by g11501_t1 or g2106_t1 or g6942_t1.
- H2O + Phosphatidylcholine(14:0/18:2(9Z,12Z)) → 1-14:0-2-lysophosphatidylcholine + H+ + (9Z,12Z)-octadecadienoate in the cytosol. Phospholipase A2 (14:0/18:2(9Z,12Z)) (phosphatidylcholine), encoded by g11501_t1 or g2106_t1 or g6942_t1.
- H2O + Phosphatidylcholine(16:0/18:2(9Z,12Z)) → 1-16:0-2-lysophosphatidylcholine + H+ + (9Z,12Z)-octadecadienoate in the cytosol. Phospholipase A2 (16:0/18:2(9Z,12Z)) (phosphatidylcholine), encoded by g11501_t1 or g2106_t1 or g6942_t1.
- H2O + Phosphatidylcholine(22:6(4Z,7Z,10Z,13Z,16Z,19Z)/18:2(9Z,12Z)) → 1-22:6(4Z,7Z,10Z,13Z,16Z,19Z)-2-lysophosphatidylcholine + H+ + (9Z,12Z)-octadecadienoate in the cytosol. Phospholipase A2 (22:6(4Z,7Z,10Z,13Z,16Z,19Z)/18:2(9Z,12Z)) (phosphatidylcholine), encoded by g11501_t1 or g2106_t1 or g6942_t1.
- H2O + Phosphatidylcholine(14:0/18:3(9Z,12Z,15Z)) → 1-14:0-2-lysophosphatidylcholine + H+ + (9Z,12Z,15Z)-octadecatrienoic acid in the cytosol. Phospholipase A2 (14:0/18:3(9Z,12Z,15Z)) (phosphatidylcholine), encoded by g11501_t1 or g2106_t1 or g6942_t1.
- H2O + Phosphatidylcholine(16:0/18:3(9Z,12Z,15Z)) → 1-16:0-2-lysophosphatidylcholine + H+ + (9Z,12Z,15Z)-octadecatrienoic acid in the cytosol. Phospholipase A2 (16:0/18:3(9Z,12Z,15Z)) (phosphatidylcholine), encoded by g11501_t1 or g2106_t1 or g6942_t1.
- H2O + Phosphatidylcholine(18:0/18:2(9Z,12Z)) → 1-18:0-2-lysophosphatidylcholine + H+ + (9Z,12Z)-octadecadienoate in the cytosol. Phospholipase A2 (18:0/18:2(9Z,12Z)) (phosphatidylcholine), encoded by g11501_t1 or g2106_t1 or g6942_t1.
- H2O + Phosphatidylcholine(18:0/18:3(9Z,12Z,15Z)) → 1-18:0-2-lysophosphatidylcholine + H+ + (9Z,12Z,15Z)-octadecatrienoic acid in the cytosol. Phospholipase A2 (18:0/18:3(9Z,12Z,15Z)) (phosphatidylcholine), encoded by g11501_t1 or g2106_t1 or g6942_t1.
- H2O + Phosphatidylcholine(18:1(9Z)/18:2(9Z,12Z)) → 1-18:1(9Z)-2-lysophosphatidylcholine + H+ + (9Z,12Z)-octadecadienoate in the cytosol. Phospholipase A2 (18:1(9Z)/18:2(9Z,12Z)) (phosphatidylcholine), encoded by g11501_t1 or g2106_t1 or g6942_t1.
- H2O + Phosphatidylcholine(18:1(9Z)/18:3(9Z,12Z,15Z)) → 1-18:1(9Z)-2-lysophosphatidylcholine + H+ + (9Z,12Z,15Z)-octadecatrienoic acid in the cytosol. Phospholipase A2 (18:1(9Z)/18:3(9Z,12Z,15Z)) (phosphatidylcholine), encoded by g11501_t1 or g2106_t1 or g6942_t1.
- H2O + Phosphatidylcholine(22:6(4Z,7Z,10Z,13Z,16Z,19Z)/18:3(9Z,12Z,15Z)) → 1-22:6(4Z,7Z,10Z,13Z,16Z,19Z)-2-lysophosphatidylcholine + H+ + (9Z,12Z,15Z)-octadecatrienoic acid in the cytosol. Phospholipase A2 (22:6(4Z,7Z,10Z,13Z,16Z,19Z)/18:3(9Z,12Z,15Z)) (phosphatidylcholine), encoded by g11501_t1 or g2106_t1 or g6942_t1.
- H2O + Phosphatidylcholine(14:0/20:4(5Z,8Z,11Z,14Z)) → 1-14:0-2-lysophosphatidylcholine + (5Z,8Z,11Z,14Z)-eicosatetraenoic acid + H+ in the cytosol. Phospholipase A2 (14:0/20:4(5Z,8Z,11Z,14Z)) (phosphatidylcholine), encoded by g11501_t1 or g2106_t1 or g6942_t1.
- H2O + Phosphatidylcholine(16:0/20:4(5Z,8Z,11Z,14Z)) → 1-16:0-2-lysophosphatidylcholine + (5Z,8Z,11Z,14Z)-eicosatetraenoic acid + H+ in the cytosol. Phospholipase A2 (16:0/20:4(5Z,8Z,11Z,14Z)) (phosphatidylcholine), encoded by g11501_t1 or g2106_t1 or g6942_t1.
- H2O + Phosphatidylcholine(18:0/20:4(5Z,8Z,11Z,14Z)) → 1-18:0-2-lysophosphatidylcholine + (5Z,8Z,11Z,14Z)-eicosatetraenoic acid + H+ in the cytosol. Phospholipase A2 (18:0/20:4(5Z,8Z,11Z,14Z)) (phosphatidylcholine), encoded by g11501_t1 or g2106_t1 or g6942_t1.
- H2O + Phosphatidylethanolamine(16:1(9Z)/16:0) → 1-Acyl-sn-glycero-3-phosphoethanolamine (n-C16:1) + H+ + Hexadecanoate (C16:0) in the cytosol. Phospholipase A2 (16:1(9Z)/16:0) (phosphatidylethanolamine), encoded by g11501_t1 or g2106_t1 or g6942_t1.
- H2O + Phosphatidylethanolamine (dihexadec-9enoyl, n-C16:1) → 1-Acyl-sn-glycero-3-phosphoethanolamine (n-C16:1) + H+ + (9Z)-hexadecenoate in the cytosol. Phospholipase A2 (16:1(9Z)/16:1(9Z)) (phosphatidylethanolamine), encoded by g11501_t1 or g2106_t1 or g6942_t1.
- H2O + Phosphatidylethanolamine(16:1(9Z)/18:0) → 1-Acyl-sn-glycero-3-phosphoethanolamine (n-C16:1) + H+ + Octadecanoate (C18:0) in the cytosol. Phospholipase A2 (16:1(9Z)/18:0) (phosphatidylethanolamine), encoded by g11501_t1 or g2106_t1 or g6942_t1.
- H2O + Phosphatidylethanolamine(16:1(9Z)/18:1(9Z)) → 1-Acyl-sn-glycero-3-phosphoethanolamine (n-C16:1) + H+ + (9Z)-octadecenoic acid (C18:1) in the cytosol. Phospholipase A2 (16:1(9Z)/18:1(9Z)) (phosphatidylethanolamine), encoded by g11501_t1 or g2106_t1 or g6942_t1.
- H2O + Phosphatidylethanolamine(16:1(9Z)/20:5(5Z,8Z,11Z,14Z,17Z)) → 1-Acyl-sn-glycero-3-phosphoethanolamine (n-C16:1) + H+ + (5Z,8Z,11Z,14Z,17Z)-eicosapentaenoic acid in the cytosol. Phospholipase A2 (16:1(9Z)/20:5(5Z,8Z,11Z,14Z,17Z)) (phosphatidylethanolamine), encoded by g11501_t1 or g2106_t1 or g6942_t1.
- H2O + Phosphatidylethanolamine(16:1(9Z)/22:6(4Z,7Z,10Z,13Z,16Z,19Z)) → 1-Acyl-sn-glycero-3-phosphoethanolamine (n-C16:1) + (4Z,7Z,10Z,13Z,16Z,19Z)-docosahexaenoate + H+ in the cytosol. Phospholipase A2 (16:1(9Z)/22:6(4Z,7Z,10Z,13Z,16Z,19Z)) (phosphatidylethanolamine), encoded by g11501_t1 or g2106_t1 or g6942_t1.
- H2O + Phosphatidylcholine(18:1(9Z)/20:4(5Z,8Z,11Z,14Z)) → 1-18:1(9Z)-2-lysophosphatidylcholine + (5Z,8Z,11Z,14Z)-eicosatetraenoic acid + H+ in the cytosol. Phospholipase A2 (18:1(9Z)/20:4(5Z,8Z,11Z,14Z)) (phosphatidylcholine), encoded by g11501_t1 or g2106_t1 or g6942_t1.
- H2O + Phosphatidylcholine(22:6(4Z,7Z,10Z,13Z,16Z,19Z)/20:4(5Z,8Z,11Z,14Z)) → 1-22:6(4Z,7Z,10Z,13Z,16Z,19Z)-2-lysophosphatidylcholine + (5Z,8Z,11Z,14Z)-eicosatetraenoic acid + H+ in the cytosol. Phospholipase A2 (22:6(4Z,7Z,10Z,13Z,16Z,19Z)/20:4(5Z,8Z,11Z,14Z)) (phosphatidylcholine), encoded by g11501_t1 or g2106_t1 or g6942_t1.
- H2O + Phosphatidylethanolamine (ditetradecanoyl, n-C14:0) → 1-Acyl-sn-glycero-3-phosphoethanolamine (n-C14:0) + H+ + Tetradecanoate (C14:0) in the cytosol. Phospholipase A2 (14:0/14:0) (phosphatidylethanolamine), encoded by g11501_t1 or g2106_t1 or g6942_t1.
- H2O + Phosphatidylethanolamine(14:0/16:0) → 1-Acyl-sn-glycero-3-phosphoethanolamine (n-C14:0) + H+ + Hexadecanoate (C16:0) in the cytosol. Phospholipase A2 (14:0/16:0) (phosphatidylethanolamine), encoded by g11501_t1 or g2106_t1 or g6942_t1.
- H2O + Phosphatidylethanolamine(14:0/16:1(9Z)) → 1-Acyl-sn-glycero-3-phosphoethanolamine (n-C14:0) + H+ + (9Z)-hexadecenoate in the cytosol. Phospholipase A2 (14:0/16:1(9Z)) (phosphatidylethanolamine), encoded by g11501_t1 or g2106_t1 or g6942_t1.
- H2O + Phosphatidylethanolamine(14:0/18:0) → 1-Acyl-sn-glycero-3-phosphoethanolamine (n-C14:0) + H+ + Octadecanoate (C18:0) in the cytosol. Phospholipase A2 (14:0/18:0) (phosphatidylethanolamine), encoded by g11501_t1 or g2106_t1 or g6942_t1.
- H2O + Phosphatidylethanolamine(14:0/18:1(9Z)) → 1-Acyl-sn-glycero-3-phosphoethanolamine (n-C14:0) + H+ + (9Z)-octadecenoic acid (C18:1) in the cytosol. Phospholipase A2 (14:0/18:1(9Z)) (phosphatidylethanolamine), encoded by g11501_t1 or g2106_t1 or g6942_t1.
- H2O + Phosphatidylethanolamine(14:0/20:5(5Z,8Z,11Z,14Z,17Z)) → 1-Acyl-sn-glycero-3-phosphoethanolamine (n-C14:0) + H+ + (5Z,8Z,11Z,14Z,17Z)-eicosapentaenoic acid in the cytosol. Phospholipase A2 (14:0/20:5(5Z,8Z,11Z,14Z,17Z)) (phosphatidylethanolamine), encoded by g11501_t1 or g2106_t1 or g6942_t1.
- H2O + Phosphatidylethanolamine(18:1(9Z)/14:0) → 1-Acyl-sn-glycero-3-phosphoethanolamine (n-C18:1) + H+ + Tetradecanoate (C14:0) in the cytosol. Phospholipase A2 (18:1(9Z)/14:0) (phosphatidylethanolamine), encoded by g11501_t1 or g2106_t1 or g6942_t1.
- H2O + Phosphatidylethanolamine(14:0/22:6(4Z,7Z,10Z,13Z,16Z,19Z)) → 1-Acyl-sn-glycero-3-phosphoethanolamine (n-C14:0) + (4Z,7Z,10Z,13Z,16Z,19Z)-docosahexaenoate + H+ in the cytosol. Phospholipase A2 (14:0/22:6(4Z,7Z,10Z,13Z,16Z,19Z)) (phosphatidylethanolamine), encoded by g11501_t1 or g2106_t1 or g6942_t1.
- H2O + Phosphatidylethanolamine(16:0/14:0) → 1-Acyl-sn-glycero-3-phosphoethanolamine (n-C16:0) + H+ + Tetradecanoate (C14:0) in the cytosol. Phospholipase A2 (16:0/14:0) (phosphatidylethanolamine), encoded by g11501_t1 or g2106_t1 or g6942_t1.
- H2O + Phosphatidylethanolamine(18:1(9Z)/16:0) → 1-Acyl-sn-glycero-3-phosphoethanolamine (n-C18:1) + H+ + Hexadecanoate (C16:0) in the cytosol. Phospholipase A2 (18:1(9Z)/16:0) (phosphatidylethanolamine), encoded by g11501_t1 or g2106_t1 or g6942_t1.
- H2O + Phosphatidylethanolamine (dihexadecanoyl, n-C16:0) → 1-Acyl-sn-glycero-3-phosphoethanolamine (n-C16:0) + H+ + Hexadecanoate (C16:0) in the cytosol. Phospholipase A2 (16:0/16:0) (phosphatidylethanolamine), encoded by g11501_t1 or g2106_t1 or g6942_t1.
- H2O + Phosphatidylethanolamine(16:0/16:1(9Z)) → 1-Acyl-sn-glycero-3-phosphoethanolamine (n-C16:0) + H+ + (9Z)-hexadecenoate in the cytosol. Phospholipase A2 (16:0/16:1(9Z)) (phosphatidylethanolamine), encoded by g11501_t1 or g2106_t1 or g6942_t1.
- H2O + Phosphatidylethanolamine(16:0/18:0) → 1-Acyl-sn-glycero-3-phosphoethanolamine (n-C16:0) + H+ + Octadecanoate (C18:0) in the cytosol. Phospholipase A2 (16:0/18:0) (phosphatidylethanolamine), encoded by g11501_t1 or g2106_t1 or g6942_t1.
- H2O + Phosphatidylethanolamine(16:0/18:1(9Z)) → 1-Acyl-sn-glycero-3-phosphoethanolamine (n-C16:0) + H+ + (9Z)-octadecenoic acid (C18:1) in the cytosol. Phospholipase A2 (16:0/18:1(9Z)) (phosphatidylethanolamine), encoded by g11501_t1 or g2106_t1 or g6942_t1.
- H2O + Phosphatidylethanolamine(18:1(9Z)/16:1(9Z)) → 1-Acyl-sn-glycero-3-phosphoethanolamine (n-C18:1) + H+ + (9Z)-hexadecenoate in the cytosol. Phospholipase A2 (18:1(9Z)/16:1(9Z)) (phosphatidylethanolamine), encoded by g11501_t1 or g2106_t1 or g6942_t1.
- H2O + Phosphatidylethanolamine(18:1(9Z)/18:0) → 1-Acyl-sn-glycero-3-phosphoethanolamine (n-C18:1) + H+ + Octadecanoate (C18:0) in the cytosol. Phospholipase A2 (18:1(9Z)/18:0) (phosphatidylethanolamine), encoded by g11501_t1 or g2106_t1 or g6942_t1.
- H2O + Phosphatidylethanolamine(18:1(9Z)/18:1(9Z)) → 1-Acyl-sn-glycero-3-phosphoethanolamine (n-C18:1) + H+ + (9Z)-octadecenoic acid (C18:1) in the cytosol. Phospholipase A2 (18:1(9Z)/18:1(9Z)) (phosphatidylethanolamine), encoded by g11501_t1 or g2106_t1 or g6942_t1.
- H2O + Phosphatidylethanolamine(18:1(9Z)/20:5(5Z,8Z,11Z,14Z,17Z)) → 1-Acyl-sn-glycero-3-phosphoethanolamine (n-C18:1) + H+ + (5Z,8Z,11Z,14Z,17Z)-eicosapentaenoic acid in the cytosol. Phospholipase A2 (18:1(9Z)/20:5(5Z,8Z,11Z,14Z,17Z)) (phosphatidylethanolamine), encoded by g11501_t1 or g2106_t1 or g6942_t1.
- H2O + Phosphatidylethanolamine(18:1(9Z)/22:6(4Z,7Z,10Z,13Z,16Z,19Z)) → 1-Acyl-sn-glycero-3-phosphoethanolamine (n-C18:1) + (4Z,7Z,10Z,13Z,16Z,19Z)-docosahexaenoate + H+ in the cytosol. Phospholipase A2 (18:1(9Z)/22:6(4Z,7Z,10Z,13Z,16Z,19Z)) (phosphatidylethanolamine), encoded by g11501_t1 or g2106_t1 or g6942_t1.
- H2O + Phosphatidylethanolamine(16:0/20:5(5Z,8Z,11Z,14Z,17Z)) → 1-Acyl-sn-glycero-3-phosphoethanolamine (n-C16:0) + H+ + (5Z,8Z,11Z,14Z,17Z)-eicosapentaenoic acid in the cytosol. Phospholipase A2 (16:0/20:5(5Z,8Z,11Z,14Z,17Z)) (phosphatidylethanolamine), encoded by g11501_t1 or g2106_t1 or g6942_t1.
- H2O + Phosphatidylethanolamine(16:0/22:6(4Z,7Z,10Z,13Z,16Z,19Z)) → 1-Acyl-sn-glycero-3-phosphoethanolamine (n-C16:0) + (4Z,7Z,10Z,13Z,16Z,19Z)-docosahexaenoate + H+ in the cytosol. Phospholipase A2 (16:0/22:6(4Z,7Z,10Z,13Z,16Z,19Z)) (phosphatidylethanolamine), encoded by g11501_t1 or g2106_t1 or g6942_t1.
- H2O + Phosphatidylethanolamine(16:1(9Z)/14:0) → 1-Acyl-sn-glycero-3-phosphoethanolamine (n-C16:1) + H+ + Tetradecanoate (C14:0) in the cytosol. Phospholipase A2 (16:1(9Z)/14:0) (phosphatidylethanolamine), encoded by g11501_t1 or g2106_t1 or g6942_t1.
- H2O + Phosphatidylethanolamine(22:6(4Z,7Z,10Z,13Z,16Z,19Z)/20:5(5Z,8Z,11Z,14Z,17Z)) → 1-22:6(4Z,7Z,10Z,13Z,16Z,19Z)-2-lysophosphatidylethanolamine + H+ + (5Z,8Z,11Z,14Z,17Z)-eicosapentaenoic acid in the cytosol. Phospholipase A2 (22:6(4Z,7Z,10Z,13Z,16Z,19Z)/20:5(5Z,8Z,11Z,14Z,17Z)) (phosphatidylethanolamine), encoded by g11501_t1 or g2106_t1 or g6942_t1.
- H2O + Phosphatidylethanolamine(22:6(4Z,7Z,10Z,13Z,16Z,19Z)/22:6(4Z,7Z,10Z,13Z,16Z,19Z)) → 1-22:6(4Z,7Z,10Z,13Z,16Z,19Z)-2-lysophosphatidylethanolamine + (4Z,7Z,10Z,13Z,16Z,19Z)-docosahexaenoate + H+ in the cytosol. Phospholipase A2 (22:6(4Z,7Z,10Z,13Z,16Z,19Z)/22:6(4Z,7Z,10Z,13Z,16Z,19Z)) (phosphatidylethanolamine), encoded by g11501_t1 or g2106_t1 or g6942_t1.
- H2O + Phosphatidylethanolamine(22:6(4Z,7Z,10Z,13Z,16Z,19Z)/14:0) → 1-22:6(4Z,7Z,10Z,13Z,16Z,19Z)-2-lysophosphatidylethanolamine + H+ + Tetradecanoate (C14:0) in the cytosol. Phospholipase A2 (22:6(4Z,7Z,10Z,13Z,16Z,19Z)/14:0) (phosphatidylethanolamine), encoded by g11501_t1 or g2106_t1 or g6942_t1.
- H2O + Phosphatidylethanolamine(14:0/18:2(9Z,12Z)) → 1-Acyl-sn-glycero-3-phosphoethanolamine (n-C14:0) + H+ + (9Z,12Z)-octadecadienoate in the cytosol. Phospholipase A2 (14:0/18:2(9Z,12Z)) (phosphatidylethanolamine), encoded by g11501_t1 or g2106_t1 or g6942_t1.
- H2O + Phosphatidylethanolamine(22:6(4Z,7Z,10Z,13Z,16Z,19Z)/16:0) → 1-22:6(4Z,7Z,10Z,13Z,16Z,19Z)-2-lysophosphatidylethanolamine + H+ + Hexadecanoate (C16:0) in the cytosol. Phospholipase A2 (22:6(4Z,7Z,10Z,13Z,16Z,19Z)/16:0) (phosphatidylethanolamine), encoded by g11501_t1 or g2106_t1 or g6942_t1.
- H2O + Phosphatidylethanolamine(22:6(4Z,7Z,10Z,13Z,16Z,19Z)/16:1(9Z)) → 1-22:6(4Z,7Z,10Z,13Z,16Z,19Z)-2-lysophosphatidylethanolamine + H+ + (9Z)-hexadecenoate in the cytosol. Phospholipase A2 (22:6(4Z,7Z,10Z,13Z,16Z,19Z)/16:1(9Z)) (phosphatidylethanolamine), encoded by g11501_t1 or g2106_t1 or g6942_t1.
- H2O + Phosphatidylethanolamine(22:6(4Z,7Z,10Z,13Z,16Z,19Z)/18:0) → 1-22:6(4Z,7Z,10Z,13Z,16Z,19Z)-2-lysophosphatidylethanolamine + H+ + Octadecanoate (C18:0) in the cytosol. Phospholipase A2 (22:6(4Z,7Z,10Z,13Z,16Z,19Z)/18:0) (phosphatidylethanolamine), encoded by g11501_t1 or g2106_t1 or g6942_t1.
- H2O + Phosphatidylethanolamine(22:6(4Z,7Z,10Z,13Z,16Z,19Z)/18:1(9Z)) → 1-22:6(4Z,7Z,10Z,13Z,16Z,19Z)-2-lysophosphatidylethanolamine + H+ + (9Z)-octadecenoic acid (C18:1) in the cytosol. Phospholipase A2 (22:6(4Z,7Z,10Z,13Z,16Z,19Z)/18:1(9Z)) (phosphatidylethanolamine), encoded by g11501_t1 or g2106_t1 or g6942_t1.
- H2O + Phosphatidylethanolamine(16:0/18:2(9Z,12Z)) → 1-Acyl-sn-glycero-3-phosphoethanolamine (n-C16:0) + H+ + (9Z,12Z)-octadecadienoate in the cytosol. Phospholipase A2 (16:0/18:2(9Z,12Z)) (phosphatidylethanolamine), encoded by g11501_t1 or g2106_t1 or g6942_t1.
- H2O + Phosphatidylethanolamine(16:1(9Z)/18:2(9Z,12Z)) → 1-Acyl-sn-glycero-3-phosphoethanolamine (n-C16:1) + H+ + (9Z,12Z)-octadecadienoate in the cytosol. Phospholipase A2 (16:1(9Z)/18:2(9Z,12Z)) (phosphatidylethanolamine), encoded by g11501_t1 or g2106_t1 or g6942_t1.
- H2O + Phosphatidylethanolamine(18:2(9Z,12Z)/14:0) → 1-18:2(9Z,12Z)-2-lysophosphatidylethanolamine + H+ + Tetradecanoate (C14:0) in the cytosol. Phospholipase A2 (18:2(9Z,12Z)/14:0) (phosphatidylethanolamine), encoded by g11501_t1 or g2106_t1 or g6942_t1.
- H2O + Phosphatidylethanolamine(18:2(9Z,12Z)/16:0) → 1-18:2(9Z,12Z)-2-lysophosphatidylethanolamine + H+ + Hexadecanoate (C16:0) in the cytosol. Phospholipase A2 (18:2(9Z,12Z)/16:0) (phosphatidylethanolamine), encoded by g11501_t1 or g2106_t1 or g6942_t1.
- H2O + Phosphatidylethanolamine(18:2(9Z,12Z)/16:1(9Z)) → 1-18:2(9Z,12Z)-2-lysophosphatidylethanolamine + H+ + (9Z)-hexadecenoate in the cytosol. Phospholipase A2 (18:2(9Z,12Z)/16:1(9Z)) (phosphatidylethanolamine), encoded by g11501_t1 or g2106_t1 or g6942_t1.
- H2O + Phosphatidylethanolamine(18:2(9Z,12Z)/18:0) → 1-18:2(9Z,12Z)-2-lysophosphatidylethanolamine + H+ + Octadecanoate (C18:0) in the cytosol. Phospholipase A2 (18:2(9Z,12Z)/18:0) (phosphatidylethanolamine), encoded by g11501_t1 or g2106_t1 or g6942_t1.
- H2O + Phosphatidylethanolamine(18:2(9Z,12Z)/18:1(9Z)) → 1-18:2(9Z,12Z)-2-lysophosphatidylethanolamine + H+ + (9Z)-octadecenoic acid (C18:1) in the cytosol. Phospholipase A2 (18:2(9Z,12Z)/18:1(9Z)) (phosphatidylethanolamine), encoded by g11501_t1 or g2106_t1 or g6942_t1.
- H2O + Phosphatidylethanolamine(18:2(9Z,12Z)/18:2(9Z,12Z)) → 1-18:2(9Z,12Z)-2-lysophosphatidylethanolamine + H+ + (9Z,12Z)-octadecadienoate in the cytosol. Phospholipase A2 (18:2(9Z,12Z)/18:2(9Z,12Z)) (phosphatidylethanolamine), encoded by g11501_t1 or g2106_t1 or g6942_t1.
- H2O + Phosphatidylethanolamine(22:6(4Z,7Z,10Z,13Z,16Z,19Z)/18:3(9Z,12Z,15Z)) → 1-22:6(4Z,7Z,10Z,13Z,16Z,19Z)-2-lysophosphatidylethanolamine + H+ + (9Z,12Z,15Z)-octadecatrienoic acid in the cytosol. Phospholipase A2 (22:6(4Z,7Z,10Z,13Z,16Z,19Z)/18:3(9Z,12Z,15Z)) (phosphatidylethanolamine), encoded by g11501_t1 or g2106_t1 or g6942_t1.
- H2O + Phosphatidylethanolamine(14:0/20:4(5Z,8Z,11Z,14Z)) → 1-Acyl-sn-glycero-3-phosphoethanolamine (n-C14:0) + (5Z,8Z,11Z,14Z)-eicosatetraenoic acid + H+ in the cytosol. Phospholipase A2 (14:0/20:4(5Z,8Z,11Z,14Z)) (phosphatidylethanolamine), encoded by g11501_t1 or g2106_t1 or g6942_t1.
- H2O + Phosphatidylethanolamine(16:0/20:4(5Z,8Z,11Z,14Z)) → 1-Acyl-sn-glycero-3-phosphoethanolamine (n-C16:0) + (5Z,8Z,11Z,14Z)-eicosatetraenoic acid + H+ in the cytosol. Phospholipase A2 (16:0/20:4(5Z,8Z,11Z,14Z)) (phosphatidylethanolamine), encoded by g11501_t1 or g2106_t1 or g6942_t1.
- H2O + Phosphatidylethanolamine(16:1(9Z)/20:4(5Z,8Z,11Z,14Z)) → 1-Acyl-sn-glycero-3-phosphoethanolamine (n-C16:1) + (5Z,8Z,11Z,14Z)-eicosatetraenoic acid + H+ in the cytosol. Phospholipase A2 (16:1(9Z)/20:4(5Z,8Z,11Z,14Z)) (phosphatidylethanolamine), encoded by g11501_t1 or g2106_t1 or g6942_t1.
- H2O + Phosphatidylethanolamine(18:1(9Z)/18:2(9Z,12Z)) → 1-Acyl-sn-glycero-3-phosphoethanolamine (n-C18:1) + H+ + (9Z,12Z)-octadecadienoate in the cytosol. Phospholipase A2 (18:1(9Z)/18:2(9Z,12Z)) (phosphatidylethanolamine), encoded by g11501_t1 or g2106_t1 or g6942_t1.
- H2O + Phosphatidylethanolamine(18:2(9Z,12Z)/20:5(5Z,8Z,11Z,14Z,17Z)) → 1-18:2(9Z,12Z)-2-lysophosphatidylethanolamine + H+ + (5Z,8Z,11Z,14Z,17Z)-eicosapentaenoic acid in the cytosol. Phospholipase A2 (18:2(9Z,12Z)/20:5(5Z,8Z,11Z,14Z,17Z)) (phosphatidylethanolamine), encoded by g11501_t1 or g2106_t1 or g6942_t1.
- H2O + Phosphatidylethanolamine(18:2(9Z,12Z)/22:6(4Z,7Z,10Z,13Z,16Z,19Z)) → 1-18:2(9Z,12Z)-2-lysophosphatidylethanolamine + (4Z,7Z,10Z,13Z,16Z,19Z)-docosahexaenoate + H+ in the cytosol. Phospholipase A2 (18:2(9Z,12Z)/22:6(4Z,7Z,10Z,13Z,16Z,19Z)) (phosphatidylethanolamine), encoded by g11501_t1 or g2106_t1 or g6942_t1.
- H2O + Phosphatidylethanolamine(18:2(9Z,12Z)/20:4(5Z,8Z,11Z,14Z)) → 1-18:2(9Z,12Z)-2-lysophosphatidylethanolamine + (5Z,8Z,11Z,14Z)-eicosatetraenoic acid + H+ in the cytosol. Phospholipase A2 (18:2(9Z,12Z)/20:4(5Z,8Z,11Z,14Z)) (phosphatidylethanolamine), encoded by g11501_t1 or g2106_t1 or g6942_t1.
- H2O + Phosphatidylethanolamine(18:1(9Z)/20:4(5Z,8Z,11Z,14Z)) → 1-Acyl-sn-glycero-3-phosphoethanolamine (n-C18:1) + (5Z,8Z,11Z,14Z)-eicosatetraenoic acid + H+ in the cytosol. Phospholipase A2 (18:1(9Z)/20:4(5Z,8Z,11Z,14Z)) (phosphatidylethanolamine), encoded by g11501_t1 or g2106_t1 or g6942_t1.
- H2O + Phosphatidylethanolamine(22:6(4Z,7Z,10Z,13Z,16Z,19Z)/20:4(5Z,8Z,11Z,14Z)) → 1-22:6(4Z,7Z,10Z,13Z,16Z,19Z)-2-lysophosphatidylethanolamine + (5Z,8Z,11Z,14Z)-eicosatetraenoic acid + H+ in the cytosol. Phospholipase A2 (22:6(4Z,7Z,10Z,13Z,16Z,19Z)/20:4(5Z,8Z,11Z,14Z)) (phosphatidylethanolamine), encoded by g11501_t1 or g2106_t1 or g6942_t1.
- H2O + Phosphatidylethanolamine(22:6(4Z,7Z,10Z,13Z,16Z,19Z)/18:2(9Z,12Z)) → 1-22:6(4Z,7Z,10Z,13Z,16Z,19Z)-2-lysophosphatidylethanolamine + H+ + (9Z,12Z)-octadecadienoate in the cytosol. Phospholipase A2 (22:6(4Z,7Z,10Z,13Z,16Z,19Z)/18:2(9Z,12Z)) (phosphatidylethanolamine), encoded by g11501_t1 or g2106_t1 or g6942_t1.
- H2O + Phosphatidylethanolamine(14:0/18:3(6Z,9Z,12Z)) → 1-Acyl-sn-glycero-3-phosphoethanolamine (n-C14:0) + H+ + (6Z,9Z,12Z)-octadecatrienoic acid in the cytosol. Phospholipase A2 (14:0/18:3(6Z,9Z,12Z)) (phosphatidylethanolamine), encoded by g11501_t1 or g2106_t1 or g6942_t1.
- H2O + Phosphatidylethanolamine(16:0/18:3(6Z,9Z,12Z)) → 1-Acyl-sn-glycero-3-phosphoethanolamine (n-C16:0) + H+ + (6Z,9Z,12Z)-octadecatrienoic acid in the cytosol. Phospholipase A2 (16:0/18:3(6Z,9Z,12Z)) (phosphatidylethanolamine), encoded by g11501_t1 or g2106_t1 or g6942_t1.
- H2O + Phosphatidylethanolamine(16:1(9Z)/18:3(6Z,9Z,12Z)) → 1-Acyl-sn-glycero-3-phosphoethanolamine (n-C16:1) + H+ + (6Z,9Z,12Z)-octadecatrienoic acid in the cytosol. Phospholipase A2 (16:1(9Z)/18:3(6Z,9Z,12Z)) (phosphatidylethanolamine), encoded by g11501_t1 or g2106_t1 or g6942_t1.
- H2O + Phosphatidylethanolamine(18:2(9Z,12Z)/18:3(6Z,9Z,12Z)) → 1-18:2(9Z,12Z)-2-lysophosphatidylethanolamine + H+ + (6Z,9Z,12Z)-octadecatrienoic acid in the cytosol. Phospholipase A2 (18:2(9Z,12Z)/18:3(6Z,9Z,12Z)) (phosphatidylethanolamine), encoded by g11501_t1 or g2106_t1 or g6942_t1.
- H2O + Phosphatidylethanolamine(18:1(9Z)/18:3(6Z,9Z,12Z)) → 1-Acyl-sn-glycero-3-phosphoethanolamine (n-C18:1) + H+ + (6Z,9Z,12Z)-octadecatrienoic acid in the cytosol. Phospholipase A2 (18:1(9Z)/18:3(6Z,9Z,12Z)) (phosphatidylethanolamine), encoded by g11501_t1 or g2106_t1 or g6942_t1.
- H2O + Phosphatidylethanolamine(22:6(4Z,7Z,10Z,13Z,16Z,19Z)/18:3(6Z,9Z,12Z)) → 1-22:6(4Z,7Z,10Z,13Z,16Z,19Z)-2-lysophosphatidylethanolamine + H+ + (6Z,9Z,12Z)-octadecatrienoic acid in the cytosol. Phospholipase A2 (22:6(4Z,7Z,10Z,13Z,16Z,19Z)/18:3(6Z,9Z,12Z)) (phosphatidylethanolamine), encoded by g11501_t1 or g2106_t1 or g6942_t1.
- H2O + Phosphatidylethanolamine(14:0/18:3(9Z,12Z,15Z)) → 1-Acyl-sn-glycero-3-phosphoethanolamine (n-C14:0) + H+ + (9Z,12Z,15Z)-octadecatrienoic acid in the cytosol. Phospholipase A2 (14:0/18:3(9Z,12Z,15Z)) (phosphatidylethanolamine), encoded by g11501_t1 or g2106_t1 or g6942_t1.
- H2O + Phosphatidylethanolamine(16:0/18:3(9Z,12Z,15Z)) → 1-Acyl-sn-glycero-3-phosphoethanolamine (n-C16:0) + H+ + (9Z,12Z,15Z)-octadecatrienoic acid in the cytosol. Phospholipase A2 (16:0/18:3(9Z,12Z,15Z)) (phosphatidylethanolamine), encoded by g11501_t1 or g2106_t1 or g6942_t1.
- H2O + Phosphatidylethanolamine(16:1(9Z)/18:3(9Z,12Z,15Z)) → 1-Acyl-sn-glycero-3-phosphoethanolamine (n-C16:1) + H+ + (9Z,12Z,15Z)-octadecatrienoic acid in the cytosol. Phospholipase A2 (16:1(9Z)/18:3(9Z,12Z,15Z)) (phosphatidylethanolamine), encoded by g11501_t1 or g2106_t1 or g6942_t1.
- H2O + Phosphatidylethanolamine(18:2(9Z,12Z)/18:3(9Z,12Z,15Z)) → 1-18:2(9Z,12Z)-2-lysophosphatidylethanolamine + H+ + (9Z,12Z,15Z)-octadecatrienoic acid in the cytosol. Phospholipase A2 (18:2(9Z,12Z)/18:3(9Z,12Z,15Z)) (phosphatidylethanolamine), encoded by g11501_t1 or g2106_t1 or g6942_t1.
- H2O + Phosphatidylethanolamine(18:1(9Z)/18:3(9Z,12Z,15Z)) → 1-Acyl-sn-glycero-3-phosphoethanolamine (n-C18:1) + H+ + (9Z,12Z,15Z)-octadecatrienoic acid in the cytosol. Phospholipase A2 (18:1(9Z)/18:3(9Z,12Z,15Z)) (phosphatidylethanolamine), encoded by g11501_t1 or g2106_t1 or g6942_t1.